Organism: Dickeya dadantii 3937, genome GCF_000147055.1 (Gammaproteobacteria); 5 of 7 orthologous groups of one pathway present.

- NrdD, Anaerobic ribonucleoside-triphosphate reductase (COG1328; EC 1.1.98.6): DDA3937_RS01875 (WP_013316076.1, 712 aa)
  a ribonucleoside 5'-triphosphate + formate + H(+) = a 2'-deoxyribonucleoside 5'-triphosphate + CO2 + H2O
- Dcd, dCTP deaminase (COG0717; EC 3.5.4.13): DDA3937_RS06695 (WP_013317063.1, 193 aa)
  dCTP + H2O + H(+) = dUTP + NH4(+)
- Dut, dUTP pyrophosphatase (dUTPase) (COG0756; EC 3.6.1.23): DDA3937_RS20525 (WP_033112137.1, 152 aa)
  dUTP + H2O = dUMP + diphosphate + H(+)
- ThyA, Thymidylate synthase (COG0207; EC 2.1.1.45): DDA3937_RS04960 (WP_013316721.1, 264 aa)
  dUMP + (6R)-5,10-methylene-5,6,7,8-tetrahydrofolate = 7,8-dihydrofolate + dTMP
- Tmk, Thymidylate kinase (COG0125; EC 2.7.4.9): DDA3937_RS13095 (WP_013318431.1, 217 aa)
  dTMP + ATP = dTDP + ADP
Not found in this genome: Dut2 (COG4508), ThyX (COG1351)

Pathway or system: Thymidylate biosynthesis.
